One subsystem of AGORA2 Vibrio parahaemolyticus PCV08 7, a genome-scale metabolic model of Vibrio parahaemolyticus PCV08 7, version 2.01: 14 reactions and 21 genes.

- L-alanine + glyoxylate => Glycine + Pyruvate in the cytosol. Alanine glyoxylate aminotransferase (irreversible) (EC 2.6.1.44), encoded by VPPCV08_RS0118250 and VPPCV08_RS0118250. MetaNetX MNXR574.
- L-alanine + H2O + NAD+ => H+ + NADH + Ammonium + Pyruvate in the cytosol. L-alanine dehydrogenase (EC 1.4.1.1), encoded by 1276919.3.3434.peg.
- L-alanine <=> D-alanine in the cytosol. Alanine Racemase (EC 5.1.1.1), encoded by 1276919.3.266.peg or 1276919.3.2691.peg or 1276919.3.3744.peg. Rhea 20252; KEGG R00401; MetaNetX MNXR95693.
- 2 D-alanine + ATP => ADP + D-Alanyl-D-alanine + H+ + phosphate in the cytosol. D-alanine--D-alanine ligase (EC 6.3.2.4), no gene assigned. MetaNetX MNXR614.
- D-alanine + FAD + H2O => FADH2 + Ammonium + Pyruvate in the cytosol. D-Amino acid dehydrogenase (EC 1.4.99.1), encoded by WP_015296297.1 or VPPCV08_RS0123800. MetaNetX MNXR82105.
- N-acetyl-L-aspartate(2-) + H2O => Acetate + L-aspartate in the cytosol. N-Acetyl-L-Aspartate Amidohydrolase (EC 3.5.1.15), encoded by VPPCV08_RS0102090. MetaNetX MNXR101806.
- L-aspartate + ATP + L-citrulline => AMP + N(omega)-(L-Arginino)succinate + H+ + Diphosphate in the cytosol. Argininosuccinate Synthase (EC 6.3.4.5), encoded by 1276919.3.3765_23.peg. Rhea 10935; KEGG R01954; MetaNetX MNXR95949.
- N(omega)-(L-Arginino)succinate <=> L-arginine + Fumarate in the cytosol. Argininosuccinate Lyase (EC 4.3.2.1), encoded by 1276919.3.3458_25.peg or 1276919.3.3764_26_1.peg. Rhea 24023; KEGG R01086; MetaNetX MNXR95948.
- L-aspartate + ATP + L-glutamine + H2O => AMP + L-asparagine + L-glutamate + H+ + Diphosphate in the cytosol. Asparagine Synthase (Glutamine-Hydrolysing) (EC 6.3.5.4), encoded by 1276919.3.4473_11.peg. Rhea 12231; KEGG R00578; MetaNetX MNXR96059.
- L-aspartate + ATP + Ammonium <=> ADP + L-asparagine + H+ + phosphate in the cytosol. L Aspartate ammonia ligase ADP forming, encoded by WP_021453574.1. MetaNetX MNXR93660.
- L-asparagine + H+ + Hydroxylamine <=> L-Aspartylhydroxamate + Ammonium in the cytosol. L-Asparagine:hydroxylamine gamma-aspartyltransferase, encoded by WP_005455487.1.
- L-asparagine + H2O => L-aspartate + Ammonium in the cytosol. L-Asparagine Amidohydrolase / Cyanoamino Acid Metabolism / Nitrogen Metabolism Ec:3.5.1.1 Ec:3.5.1.38, encoded by 1276919.3.2973_16.peg or 1276919.3.483_15.peg. MetaNetX MNXR81754.
- L-aspartate => Fumarate + Ammonium in the cytosol. L-aspartase (EC 4.3.1.1), encoded by VPPCV08_RS0101415 or WP_005460458.1. Rhea 16604; KEGG R00490; MetaNetX MNXR96099.
- 2-Oxoglutarate + L-aspartate <=> L-glutamate + Oxaloacetate in the cytosol. Aspartate Transaminase (EC 2.6.1.1), encoded by 1276919.3.2134.peg or 1276919.3.2784.peg or 1276919.3.3203.peg. Rhea 21827; KEGG R00355; MetaNetX MNXR96079.

Genes: VPPCV08_RS0118250, 1276919.3.3434.peg, 1276919.3.266.peg, 1276919.3.2691.peg, 1276919.3.3744.peg, 1276919.3.3458_25.peg, 1276919.3.3764_26_1.peg, 1276919.3.3765_23.peg, 1276919.3.4473_11.peg, WP_021453574.1, VPPCV08_RS0101415, WP_005460458.1, 1276919.3.2134.peg, 1276919.3.2784.peg, 1276919.3.3203.peg, WP_015296297.1, VPPCV08_RS0123800, WP_005455487.1, VPPCV08_RS0102090, 1276919.3.2973_16.peg, 1276919.3.483_15.peg

Subsystem: Alanine and aspartate metabolism